One subsystem of AGORA2 Eggerthella lenta AB12n2, a genome-scale metabolic model of Eggerthella lenta AB12n2, version 2.01: 5 reactions and 12 genes.

- H2O + O-Acylcarnitine ⇌ R total + L-Carnitine + H+ in the cytosol. O-Acylcarnitine acylhydrolase, encoded by Eggerthella_lenta_AB12n2.CDS.179_CDS or Eggerthella_lenta_AB12n2.CDS.179.
- L-Carnitine + crotonobetainyl-CoA ⇌ L-Carnitinyl-CoA + crotonobetaine in the cytosol. crotonobetainyl-CoA: carnitine CoA transferase (EC 2.8.3.21), encoded by Eggerthella_lenta_AB12n2.CDS.612 or Eggerthella_lenta_AB12n2.CDS.612_CDS.
- acyl carrier protein + Acetyl-CoA ⇌ Acetyl-ACP + CoA in the cytosol. Acetyl Coenzyme A Acp Transacylase (EC 2.3.1.38), encoded by (Eggerthella_lenta_AB12n2.CDS.1602_CDS or Eggerthella_lenta_AB12n2.CDS.1602) and (Eggerthella_lenta_AB12n2.CDS.2806_CDS or Eggerthella_lenta_AB12n2.CDS.2806).
- acyl carrier protein + Malonyl-CoA ⇌ CoA + Malonyl-[acyl-carrier protein] in the cytosol. Malonyl Coenzyme A-Acp Transacylase (EC 2.3.1.85), encoded by Eggerthella_lenta_AB12n2.CDS.1600 or Eggerthella_lenta_AB12n2.CDS.1600_CDS.
- O2 + Palmitoyl-CoA (n-C16:0CoA) + All-trans-Retinol → Retinyl Palmitate + CoA + H2O in the cytosol. Palmitoyl-CoA:retinol O-acyltransferase, encoded by Eggerthella_lenta_AB12n2.CDS.703_CDS or Eggerthella_lenta_AB12n2.CDS.703.

Subsystem: Fatty acid oxidation